# Ttc16
Organism: Mus musculus (translated from human by orthology)
Evidence: text mining, prediction, high-throughput screens or automatic expansion of pathway diagrams; not curated as such by hand
Identifier: Q3TV33

Text-mined or predicted regulation:
1. Transcription factors without a cited paper, each regulates transcription of Ttc16: Cebpa, E2f1, Egr1, Esr1, Mitf, Stat1 [PAZAR, DoRothEA confidence D]; Elf1, Yy1 [ENCODE-proximal]; Ets1 [HOCOMOCO, PAZAR, DoRothEA confidence C]; Hnf4a [ARACNe-GTEx, PAZAR, DoRothEA confidence D]; Tfap2c [ENCODE-proximal, PAZAR, DoRothEA confidence D]